Organism: Davidia involucrata
Source: MapMan bin assignment (PLAZA 5.0)

Genes assigned to this bin (1):
- Dinv34894

MapMan bin: Vesicle trafficking > endocytic trafficking > Retromer-mediated protein recycling > BLOC-1 regulatory complex > component BLOS2
Identifier: 22.4.2.4.2
Parent bin: Vesicle trafficking > endocytic trafficking > Retromer-mediated protein recycling > BLOC-1 regulatory complex
